Organism: Allium sativum
Source: MapMan bin assignment (PLAZA 5.0)

Genes assigned to this bin (1):
- Asa8G06191

MapMan bin: Coenzyme metabolism > NAD/NADP biosynthesis > de-novo pathway > quinolinate phosphoribosyl transferase
Identifier: 7.9.1.3
Parent bin: Coenzyme metabolism > NAD/NADP biosynthesis > de-novo pathway
